One subsystem of Path2Models BMID000000142276, a genome-scale metabolic model of Dictyostelium purpureum: 2 reactions and 1 gene.
The model assigns no subsystems; reactions are grouped by the KEGG pathway of their KEGG reaction, so a group may be only a fragment of its pathway. Arrows are two-way because the pipeline did not curate directions.

- H2O + NADP(+) + 9,10-epoxy-12-cis-octadecenoate ⇌ H(+) + linoleate + dioxygen + NADPH in the intracellular. R07055 (EC 1.14.14.1), encoded by DICPUDRAFT_43840.
- H2O + NADP(+) + (+)-vernolate ⇌ H(+) + linoleate + dioxygen + NADPH in the intracellular. R07056 (EC 1.14.13.-, 1.14.14.1), encoded by DICPUDRAFT_43840.

Subsystem: Linoleic acid metabolism